# Amino sugar and nucleotide sugar metabolism - Saccharothrix sp. 6-C
KEGG pathway sacx00520
Organism: Saccharothrix sp. 6-C (Prokaryotes > Bacteria > Actinomycetota > Saccharothrix)
Derived from the reference map by orthology, which does not show that the pathway is active here.
Only part of this genome's gene assignments is listed here.
Class: Metabolism > Glycan biosynthesis and metabolism

## UDP-MurNAc biosynthesis, Fru-6P => UDP-MurNAc (module M00995, complete in this genome)
Step 1: D-Fructose 6-phosphate => D-Glucosamine 6-phosphate. Reaction R00768.
Step 2: D-Glucosamine 6-phosphate <=> alpha-D-Glucosamine 1-phosphate. alpha-D-Glucosamine 1-phosphate <=> D-Glucosamine 6-phosphate (R02060, EC 5.4.2.10). Catalysed by phosphoglucosamine mutase: IOD16_33455.
Step 3: alpha-D-Glucosamine 1-phosphate => N-Acetyl-alpha-D-glucosamine 1-phosphate. Acetyl-CoA + alpha-D-Glucosamine 1-phosphate <=> CoA + N-Acetyl-alpha-D-glucosamine 1-phosphate (R05332, EC 2.3.1.157). Catalysed by bifunctional UDP-N-acetylglucosamine pyrophosphorylase / glucosamine-1-phosphate N-acetyltransferase: glmU (IOD16_00555).
Step 4: N-Acetyl-alpha-D-glucosamine 1-phosphate => UDP-N-acetyl-alpha-D-glucosamine. UTP + N-Acetyl-alpha-D-glucosamine 1-phosphate <=> Diphosphate + UDP-N-acetyl-alpha-D-glucosamine (R00416, EC 2.7.7.23). Catalysed by bifunctional UDP-N-acetylglucosamine pyrophosphorylase / glucosamine-1-phosphate N-acetyltransferase: glmU.
Step 5: UDP-N-acetyl-alpha-D-glucosamine => UDP-N-acetyl-3-(1-carboxyvinyl)-D-glucosamine. Phosphoenolpyruvate + UDP-N-acetyl-alpha-D-glucosamine <=> UDP-N-acetyl-3-(1-carboxyvinyl)-D-glucosamine + Orthophosphate (R00660, EC 2.5.1.7). Catalysed by UDP-N-acetylglucosamine 1-carboxyvinyltransferase: murA (IOD16_30615).
Step 6: UDP-N-acetyl-3-(1-carboxyvinyl)-D-glucosamine => UDP-N-acetylmuramate. Reaction R03191 or R03192.

## UDP-Gal biosynthesis, Gal => UDP-Gal (module M00554, complete in this genome)
Step 1: alpha-D-Galactose => alpha-D-Galactose 1-phosphate. ATP + alpha-D-Galactose <=> ADP + alpha-D-Galactose 1-phosphate (R01092, EC 2.7.1.6). Catalysed by galactokinase: galK (IOD16_05520), galK (IOD16_09505).
Step 2: alpha-D-Galactose 1-phosphate <=> UDP-alpha-D-galactose. UDP-glucose + alpha-D-Galactose 1-phosphate <=> D-Glucose 1-phosphate + UDP-alpha-D-galactose (R00955, EC 2.7.7.12). Catalysed by UDPglucose--hexose-1-phosphate uridylyltransferase: galT (IOD16_00290).

## Further reactions
- 1,6-Anhydro-N-acetyl-beta-muramate => N-Acetylmuramic acid 6-phosphate. ATP + 1,6-Anhydro-N-acetyl-beta-muramate + H2O <=> ADP + N-Acetylmuramic acid 6-phosphate (R12755, EC 2.7.1.170). Catalysed by anhydro-N-acetylmuramic acid kinase: IOD16_29565.
- UDP-N-acetyl-alpha-D-glucosamine <=> UDP-N-acetyl-D-mannosamine (R00420, EC 5.1.3.14). Catalysed by UDP-N-acetylglucosamine 2-epimerase (non-hydrolysing): wecB (IOD16_02870), wecB (IOD16_10585).
- N-Acetyl-D-glucosamine 6-phosphate => D-Glucosamine 6-phosphate. N-Acetyl-D-glucosamine 6-phosphate + H2O <=> D-Glucosamine 6-phosphate + Acetate (R02059, EC 3.5.1.25). Catalysed by N-acetylglucosamine-6-phosphate deacetylase: nagA (IOD16_35585), nagA (IOD16_38785).
- Chitobiose => N-Acetyl-D-glucosamine. Chitobiose + H2O <=> 2 N-Acetyl-D-glucosamine (R00022, EC 3.2.1.52). Catalysed by beta-N-acetylhexosaminidase: IOD16_38795; hexosaminidase: IOD16_38990.
- N-Acetylmuramic acid 6-phosphate <=> N-Acetyl-D-glucosamine 6-phosphate. (R)-Lactate + N-Acetyl-D-glucosamine 6-phosphate <=> N-Acetylmuramic acid 6-phosphate + H2O (R08555, EC 4.2.1.126). Catalysed by N-acetylmuramic acid 6-phosphate etherase: murQ (IOD16_38175).
- D-Glucose 1-phosphate <=> ADP-glucose. ATP + D-Glucose 1-phosphate <=> Diphosphate + ADP-glucose (R00948, EC 2.7.7.27). Catalysed by glucose-1-phosphate adenylyltransferase: glgC (IOD16_01345).
- D-Glucose 1-phosphate => dTDP-glucose. dTTP + D-Glucose 1-phosphate <=> Diphosphate + dTDP-glucose (R02328, EC 2.7.7.24). Catalysed by glucose-1-phosphate thymidylyltransferase: rfbA (IOD16_34050).
- Arabinan => L-Arabinose. Arabinan + H2O <=> Arabinan + L-Arabinose (R01762, EC 3.2.1.55). Catalysed by alpha-L-arabinofuranosidase: IOD16_07730.

## Modules complete in this genome
- UDP-Gal biosynthesis, Gal => UDP-Gal (M00554)
- UDP-GlcNAc biosynthesis, prokaryotes, Fru-6P => UDP-GlcNAc (M00909)
- UDP-MurNAc biosynthesis, Fru-6P => UDP-MurNAc (M00995)
